EMBL GEMs Mycobacterium confluentis DSM 44017, a genome-scale metabolic model of Mycobacterium confluentis DSM 44017: subsystems with one or two reactions
The model file names no subsystems; reactions are grouped by the subsystem or pathway that their identifiers have in BiGG, VMH, KEGG or MetaCyc, so a group may be only a fragment of its pathway.

Benzoate degradation
- CoA + 3-Oxoadipyl-CoA => Acetyl-CoA + Succinyl-CoA in the cytosol. 3-oxoadipyl-CoA thiolase (EC 2.3.1.174), encoded by WP_085153619.1.

Urea cycle and metabolism of amino groups
- 4-Aminobutanal + H2O + NADP+ => 4-Aminobutanoate + 2 H+ + NADPH in the cytosol. 4-Aminobutyraldehyde:NAD+ oxidoreductase (EC 1.2.1.3), encoded by WP_085149457.1.

Aminosugars metabolism
- N-Acetyl-D-glucosamine 6-phosphate <=> N-Acetyl-D-glucosamine 1-phosphate in the cytosol. Phosphoacetylglucosamine mutase (EC 5.4.2.3), encoded by WP_085149452.1.

Nucleotide Metabolism
- AMP + Inorganic triphosphate <=> ADP + Diphosphate in the cytosol. Adenylate kinase (Inorganic triphosphate) (EC 2.7.4.3), encoded by WP_085149563.1.
- ATP + Ammonium + UTP => ADP + CTP + 2 H+ + Phosphate in the cytosol. CTP synthase  NH3 (EC 6.3.4.2), encoded by WP_085150346.1.

Purine synthesis
- Adenosine + GTP => AMP + GDP + H+ in the cytosol. Adenosine kinase, encoded by WP_085150807.1.
- Adenosine + DGTP => AMP + DGDP + H+ in the cytosol. Adenosine kinase, encoded by WP_085150807.1.

Transport of unknown mechanism
- Acetamide [extracellular space] <=> Acetamide [cytosol]. Acetamide transport, extracellular, no gene assigned.

Thiamine metabolism
- 5-amino-1-(5-phospho-D-ribosyl)imidazole + 2 H+ => 4-Amino-5-hydroxymethyl-2-methylpyrimidine + Glycolaldehyde + Phosphate in the cytosol. 4 amino 5 hydroxymethyl 2 methylpyrimidine synthetase, encoded by WP_085151866.1.

IMP Biosynthesis
- 5-amino-1-(5-phospho-D-ribosyl)imidazole + CO2 <=> 5-amino-1-(5-phospho-D-ribosyl)imidazole-4-carboxylate + H+ in the cytosol. Phosphoribosylaminoimidazole carboxylase (EC 4.1.1.21), encoded by (WP_085148959.1 and WP_085148962.1) or (WP_085148962.1 and WP_085149985.1).

Amino Acid Metabolism
- L-Alanine + H2O + NAD+ => H+ + NADH + Ammonium + Pyruvate in the cytosol. L-alanine dehydrogenase (EC 1.4.1.1), encoded by WP_085148462.1 or WP_085152619.1.
- N2-Acetyl-L-ornithine + L-Glutamate <=> N-Acetyl-L-glutamate + Ornithine in the cytosol. Ornithine transacetylase (EC 2.3.1.35), encoded by WP_085149112.1 or WP_085150615.1.

Glycerolipid metabolism
- D-Glyceraldehyde + H+ + NADPH => Glycerol + NADP+ in the cytosol. Alcohol dehydrogenase  glycerol  NADP (EC 1.1.1.72), encoded by WP_085152457.1.
- D-Glyceraldehyde + H2O + NAD+ => (R)-Glycerate + 2 H+ + NADH in the cytosol. D-Glyceraldehyde dehydrogenase (EC 1.2.1.3), encoded by WP_085149457.1 or WP_085156965.1.

Ubiquinone Biosynthesis
- 2-Demethylmenaquinone 8 + S-Adenosyl-L-methionine + H+ => S-Adenosyl-L-homocysteine + Menaquinol 8 in the cytosol. S-adenosylmethione:2-demthylmenaquinone methyltransferase (menaquinone 8), encoded by WP_085149875.1.

Glycine, serine and threonine metabolism
- Betaine aldehyde + H2O + NAD+ => Glycine betaine + 2 H+ + NADH in the cytosol. Betaine-aldehyde dehydrogenase (EC 1.2.1.8), encoded by WP_085151729.1 or WP_085152210.1.
- Glycine + H+ + Lipoylprotein => CO2 + S Aminomethyldihydrolipoylprotein in the cytosol. Glycine-cleavage complex (EC 1.4.4.2), encoded by WP_085150861.1.

Alternate Carbon and Nitrogen source, Amines and Polyamines Metabolism
- Betaine aldehyde + H2O + NADP+ => Glycine betaine + 2 H+ + NADPH in the cytosol. Betaine-aldehyde dehydrogenase (EC 1.2.1.8), encoded by WP_085151729.1.

Butanoate metabolism
- NAD+ + R R 2 3 Butanediol <=> H+ + NADH + R Acetoin in the cytosol. R R  butanediol dehydrogenase (EC 1.1.1.4), encoded by WP_085151023.1.
- CO2 + H2O <=> H+ + Bicarbonate in the cytosol. HCO3 equilibration reaction (EC 4.2.1.1), encoded by WP_085151483.1 or WP_085155681.1 or WP_085156633.1 (can also be spontaneous).

Pyrimidine metabolism
- CTP + H+ + H2O => Ammonium + UTP in the cytosol. DCTP deaminase (EC 3.5.4.13), encoded by WP_085151744.1.
- H2O + UTP => H+ + Phosphate + UDP in the cytosol. Nucleoside-triphosphatase (UTP) (EC 3.6.1.5), encoded by WP_085157354.1.

Secondary transporters
- 2-Dehydro-3-deoxy-D-gluconate [extracellular space] + H+ [extracellular space] <=> 2-Dehydro-3-deoxy-D-gluconate [cytosol] + H+ [cytosol]. 2-dehydro-3-deoxy-D-gluconate transport via proton symport, reversible, no gene assigned.
- H+ [extracellular space] + D-Sorbitol [extracellular space] => H+ [cytosol] + D-Sorbitol [cytosol]. D sorbitol transport in via proton symport, no gene assigned.

Folate biosynthesis
- Dihydroneopterin => Glycolaldehyde + 2 Amino 4 hydroxy 6 hydroxymethyl 7 8 dihydropteridine in the cytosol. Dihydroneopterin aldolase, no gene assigned.

UTP/CTP de novo Synthesis
- (S)-Dihydroorotate + Menaquinone 6 <=> Orotate + Menaquinol 6 in the cytosol. DHORD3 (EC 1.3.3.1), encoded by WP_085155549.1.

Phenylacetyl-CoA pathway
- CoA + 2 H2O + 1,2-Dihydroxy-1,2-dihydrophenylacetyl-CoA => (3S)-3-Hydroxyadipyl-CoA + Acetyl-CoA + H+ + H2 in the cytosol. 1,2-Dihydroxy-1,2-dihydrophenylacetyl-CoA Hydratase/Isomerase/Ketothiolase complex, encoded by (WP_085150513.1 and WP_085151819.1 and WP_085153468.1) or (WP_085150752.1 and WP_085151819.1 and WP_085153619.1).

Methane metabolism
- Formate + NAD+ => CO2 + NADH in the cytosol. Formate dehydrogenase (EC 1.2.1.2), encoded by WP_085153072.1 and WP_085153073.1.

Wood Ljungadhl Pathway
- CO2 + H+ + Ferredoxin (reduced form 4:2) => Formate + Ferredoxin (oxidized form 4:2) in the cytosol. Formate Dehydrogenase(Ferredoxin dependent), encoded by WP_085152354.1 or WP_085156151.1.
- H+ + 5,10-Methylenetetrahydrofolate + 2 NADH + Ferredoxin (oxidized form 4:2) <=> 5-Methyltetrahydrofolate + 2 NAD+ + Ferredoxin (reduced form 4:2) in the cytosol. 5,10-methylenetetrahydrofolate reductase (Ferredoxin) Electron bifurcating, no gene assigned.

Respiratory chain
- NADP+ + Reduced ferredoxin <=> H+ + NADPH + Oxidized ferredoxin in the cytosol. FRDO (EC 1.18.1.2), encoded by WP_085153125.1 and WP_085153127.1.
- D-Lactate + Menaquinone 6 => Pyruvate + Menaquinol 6 in the cytosol. LDH D1, encoded by WP_085152183.1.

Putative Transporters
- D-Galactarate [extracellular space] + H+ [extracellular space] <=> D-Galactarate [cytosol] + H+ [cytosol]. D-galactarte transport via proton symport, reversible, no gene assigned.
- D-Glucarate [extracellular space] + H+ [extracellular space] <=> D-Glucarate [cytosol] + H+ [cytosol]. D-glucarate transport via proton symport, reversible, encoded by WP_085153537.1.

One carbon pool by folate
- 5,6,7,8-Tetrahydrofolate + S Aminomethyldihydrolipoylprotein => 5,10-Methylenetetrahydrofolate + Ammonium + Dihydrolipolprotein in the cytosol. Glycine cleavage complex (EC 2.1.2.10), encoded by WP_085150789.1 or WP_085152461.1.

Glyoxylate and dicarboxylate metabolism
- Glycolate + O2 => Glyoxylate + Hydrogen peroxide in the cytosol. Glycolate oxidase (EC 1.1.3.15), encoded by WP_085152079.1 or WP_085156508.1.
- Glyoxylate + H2O + NAD+ => 2 H+ + NADH + Oxalate in the cytosol. Glyoxylate oxidase, encoded by WP_085149457.1 or WP_085156965.1.

Glyoxylate Metabolism
- ATP + (R)-Glycerate => 3-Phospho-D-glycerate + ADP + H+ in the cytosol. Glycerate kinase (EC 2.7.1.31), encoded by WP_085150803.1.
- ATP + CoA + Oxalate => AMP + Oxalyl-CoA + Diphosphate in the cytosol. OXACOAL (EC 6.2.1.8), no gene assigned.

Glutathione metabolism
- 2 Reduced glutathione + Hydrogen peroxide => Oxidized glutathione + 2 H2O in the cytosol. Glutathione peridoxase (EC 1.11.1.9), encoded by WP_085156431.1.
- Reduced glutathione + H2O => Cys-Gly + L-Glutamate in the cytosol. Glutathione hydralase (periplasmic) (EC 3.4.19, 3.4.19.13), no gene assigned.

Tyrosine metabolism
- 2-Hydroxyhepta-2-4-dienedioate <=> 2-Oxohept-3-ene-1,7-dioate in the cytosol. 2-hydroxyhepta-2,4-diene-1,7-dioate isomerase, encoded by WP_085151541.1.
- H2O + 2-Oxohept-3-ene-1,7-dioate => 2,4-Dihydroxyhept-2-enedioate in the cytosol. 2-oxo-hept-3-ene-1,7-dioate hydratase (EC 4.2.1.-), encoded by WP_085155816.1.

Terpenoid backbone biosynthesis
- Hydroxymethylglutaryl CoA => Acetoacetate + Acetyl-CoA in the cytosol. Hydroxymethylglutaryl-CoA lyase (EC 4.1.3.4), encoded by WP_085148382.1.

Channel-type facilitator
- Potassium [cytosol] + H+ [extracellular space] => H+ [cytosol] + Potassium [extracellular space]. Potassium transport out via proton antiport, encoded by WP_085150846.1 or WP_085155913.1 or WP_085155916.1 or WP_085155918.1.
- Nitrite [cytosol] => Nitrite [extracellular space]. Nitrite transport, extracellular, encoded by WP_085155571.1.

Starch and sucrose metabolism
- H2O + Maltose => 2 D-Glucose in the cytosol. Alpha glucosidase (EC 3.2.1.20), encoded by WP_085156678.1.
- Maltose + Phosphate => D-Glucose + Beta D Glucose 1 phosphate in the cytosol. Maltose phosphorylase (EC 2.4.1.8), encoded by WP_085151454.1.

Fructose and mannose metabolism
- GTP + H+ + D-Mannose 1-phosphate => GDP-D-mannose + Diphosphate in the cytosol. Mannose 1 phosphate guanylyltransferase (EC 2.7.7.13), encoded by WP_085148846.1.
- NAD+ + D-Sorbitol => D-Fructose + H+ + NADH in the cytosol. D sorbitol dehydrogenase  D fructose producing (EC 1.1.1.15), encoded by WP_085151023.1 or WP_085151513.1.

Inositol phosphate metabolism
- D-Glucose 6-phosphate => 1D-myo-Inositol 1-phosphate in the cytosol. Myo Inositol 1 phosphate synthase (EC 5.5.1.4), encoded by WP_085152255.1.

1 2 Propanediol Catabolism
- CoA + NAD+ + Propanal <=> H+ + NADH + Propanoyl-CoA in the cytosol. Methylmalonate-semialdehyde dehydrogenase (propanol) (EC 1.2.1.87), encoded by WP_085149546.1.

Inositol Metabolism
- CoA + Malonate semialdehyde + NAD+ => Acetyl-CoA + CO2 + NADH in the cytosol. Methylmalonate-semialdehyde dehydrogenase (malonic semialdehyde) (EC 1.2.1.27), encoded by WP_085149546.1 or WP_085152907.1.

Sugar Metabolism
- Maltoheptaose => Maltooligosyltrehalose in the cytosol. MOTS, encoded by WP_085151188.1.
- H2O + Maltooligosyltrehalose => Maltopentaose + Trehalose in the cytosol. MOTH, encoded by WP_085151247.1.

Energy Metabolism
- 3 H+ [cytosol] + NADH [cytosol] + Ubiquinone [cytosol] => NAD+ [cytosol] + 2 H+ [extracellular space] + Ubiquinol [cytosol]. NADH dehydrogenase, encoded by WP_085152849.1.
- FADH2 + Ubiquinone => FAD + Ubiquinol in the cytosol. Succinate dehydrogenase cytochrome b, encoded by WP_085149216.1.

NAD Metabolism
- ATP + Deamino-NAD+ + L-Glutamine + H2O => AMP + L-Glutamate + H+ + NAD+ + Diphosphate in the cytosol. Nicotinate-mononucleotide adenylyltransferase (EC 6.3.5.1), encoded by WP_085148922.1 or WP_085153179.1.
- H2O + NMN => Phosphate + N Ribosylnicotinamide C11H15N2O5 in the cytosol. Nicotinamide ribonucleotide phosphohydrolase (EC 3.1.3.5), no gene assigned.

Nicotinate and nicotinamide metabolism
- H+ + Nicotinate + 5-Phospho-alpha-D-ribose 1-diphosphate => Nicotinate D-ribonucleotide + Diphosphate in the cytosol. NAPRTase (EC 2.4.2.11), encoded by WP_085154563.1.

Purine metabolism
- ATP + IDP => ADP + ITP in the cytosol. Nucleoside diphosphate kinase  ATPIDP (EC 2.7.4.6), encoded by WP_085153163.1.

Other
- H+ + Ammonia <=> Ammonium in the cytosol. Ammomnium proton dissociation, spontaneous (no gene).

Biomass and maintenance functions
- ATP + H2O => ADP + H+ + Phosphate in the cytosol. Nucleoside-triphosphatase (ATP) (EC 3.6.4.9), encoded by WP_085148752.1 or WP_085151683.1 or WP_085155921.1.
- ATP + H2O => ADP + H+ + Phosphate in the cytosol. ATP maintenance requirement (EC 3.6.1.15, 3.6.1.3, 3.6.1.5), spontaneous (no gene).

Photorespiration/Glyoxylate Degredation
- H+ + Oxalate => CO2 + Formate in the cytosol. Oxalate decarboxylase (EC 4.1.1.2), encoded by WP_085151845.1.

Gluconeogenesis
- H+ + Pyruvate + Lipoamide => CO2 + S-Acetyldihydrolipoamide in the cytosol. Pyruvate dehydrogenase (lipoamide) (EC 1.2.4.1), encoded by WP_085149375.1 or WP_085155986.1 or (WP_085152981.1 and WP_085153295.1).
- CoA + S-Acetyldihydrolipoamide <=> Acetyl-CoA + Dihydrolipoamide in the cytosol. Pyruvate dehydrogenase (dihydrolipoamide) reversible (EC 2.3.1.12), encoded by WP_085152983.1.

Phenylalanine metabolism
- H2 + O2 + Phenylacetyl-CoA => 1,2-Dihydroxy-1,2-dihydrophenylacetyl-CoA in the cytosol. Phenylacetyl-CoA oxygenase/reductase, encoded by WP_085151814.1 and WP_085151815.1 and WP_085151816.1 and WP_085151894.1 and WP_085152173.1.

Respiration
- ATP + Diphosphate => ADP + Inorganic triphosphate in the cytosol. Polyphosphate kinase, encoded by WP_085151548.1 or WP_085156009.1.
- ATP + Phosphate => ADP + Diphosphate in the cytosol. Polyphosphate kinase, encoded by WP_085156009.1.

CoA Biosynthesis
- D-4'-Phosphopantothenate + ATP + L-Cysteine => N-((R)-4-Phosphopantothenoyl)-L-cysteine + AMP + H+ + Diphosphate in the cytosol. 4'-Phosphopantothenate:L-cysteine ligase (EC 6.3.2.5), encoded by WP_085157600.1.

Vitamin B6 metabolism
- O2 + Pyridoxine => Hydrogen peroxide + Pyridoxal in the cytosol. Pyridoxine oxidase (EC 1.4.3.5), encoded by WP_085149352.1 or WP_085155357.1.

Pyridoxine Metabolism
- 2 Hydrogen peroxide + Pyridoxamine => 2 H2O + Ammonium + 0.5 O2 + Pyridoxal in the cytosol. Pyridoxal oxidase (EC 1.4.3.5), encoded by WP_085155357.1.

Nucleotides
- ATP + H+ + Sulfate => Adenosine 5'-phosphosulfate + Diphosphate in the cytosol. Sulfate adenylyltransferase (EC 2.7.7.4), encoded by WP_085156636.1 and WP_085156639.1.

Cofactor Metabolism
- Isochorismate + Succinic semialdehyde => 2-Succinyl-6-hydroxy-2,4-cyclohexadiene-1-carboxylate + Pyruvate in the cytosol. SHCHCS, encoded by WP_085149885.1.
- Fe2+ + Sirohydrochlorin 2 => 2 H+ + Siroheme in the cytosol. SHCHF2, encoded by WP_085152647.1.

Oxidoreduction of electron transfer metabolites
- H+ + NADPH + Succinyl-CoA <=> CoA + NADP+ + Succinic semialdehyde in the cytosol. Succinyl-coA reductase (NADPH) (EC 1.2.1.76), encoded by WP_085155201.1.

Aromatic Compound degradation
- 4 H+ + Succinyl-CoA + Benzoate <=> Succinate + Benzoyl-CoA in the cytosol. Succinyl:benzoate CoA transferase, encoded by WP_085150917.1.
- 4-Hydroxybenzoate + Succinyl-CoA <=> Succinate + 4 hydroxybenoyl CoA in the cytosol. Succinyl:4-hydroxybenzoate CoA transferase, encoded by WP_085150917.1.

Cofactor and Prosthetic Group Metabolism
- Hydrogen peroxide + Reduced thioredoxin => 2 H2O + Oxidized thioredoxin in the cytosol. Hydrogen peroxide reductase (thioredoxin) (EC 1.11.1.16), encoded by WP_085156431.1 or (WP_085152277.1 and WP_085152949.1) or (WP_085152949.1 and WP_085153652.1) or (WP_085152949.1 and WP_085154771.1).

Tryptophan metabolism
- 2-Oxoglutarate + L-Tryptophan <=> L-Glutamate + Indolepyruvate in the cytosol. Tryptophan transaminase (EC 2.6.1.27), encoded by WP_085152485.1.

UREA CYCLE
- 2 H+ + H2O + Urea => CO2 + 2 Ammonium in the cytosol. Urease (EC 3.5.1.5), encoded by WP_085150873.1 and WP_085150874.1 and WP_085151201.1.

Nucleotides and nucleic acids
- 2 H2O + O2 + Urate => Allantoin + CO2 + Hydrogen peroxide in the cytosol. Uricase (EC 1.7.3.3), encoded by WP_085148218.1 and WP_085148221.1 and WP_085148223.1 and WP_085150199.1.